Organism: Candidatus Hakubella thermalkaliphila. Proteins placed by automatic annotation (unreviewed entries).

Sub-pathway: UDP-alpha-D-glucuronate from UDP-alpha-D-glucose
Step 1 of 1: UDP-glucose 6-dehydrogenase (EC 1.1.1.22). Genes: HKBW3S34_01230 (A0A6V8NSA9), HKBW3S33_01469 (A0A6V8P5Y9)
  UDP-alpha-D-glucose + 2 NAD(+) + H2O = UDP-alpha-D-glucuronate + 2 NADH + 3 H(+) [RHEA:23596]

Pathway: UDP-alpha-D-glucuronate biosynthesis (nucleotide-sugar biosynthesis) in Candidatus Hakubella thermalkaliphila.
